A KEGG organism pathway
Organism: Candidatus Sodalis pierantonii (Prokaryotes > Bacteria > Enterobacteria > Sodalis)
Genes are placed on KEGG's reference pathway by orthology. The organism may not use every step.

## Reactions
* UDP-N-acetyl-D-glucosamine + di-trans,poly-cis-Undecaprenyl phosphate => N-Acetyl-alpha-D-glucosaminyl-diphospho-ditrans,octacis-undecaprenol. UDP-N-acetyl-D-glucosamine + di-trans,poly-cis-Undecaprenyl phosphate <=> N-Acetyl-alpha-D-glucosaminyl-diphospho-ditrans,octacis-undecaprenol + UMP (R12859, EC 2.7.8.33). Catalysed by UDP-GlcNAc:undecaprenyl-phosphate/decaprenyl-phosphate GlcNAc-1-phosphate transferase: rfe (SOPEG_0383).

This pathway is Teichoic acid biosynthesis - Candidatus Sodalis pierantonii.
KEGG pathway pes00552
Class: Metabolism > Glycan biosynthesis and metabolism
